Glutathione biosynthesis in Novosphingobium ginsenosidimutans

Class: Sulfur metabolism. Proteins placed by automatic annotation (unreviewed entries).

Sub-pathway: glutathione from L-cysteine and L-glutamate
Step 2 of 2: glutathione synthase (EC 6.3.2.3). Genes: gshB (FRF71_13715, A0A5B8S797)
  gamma-L-glutamyl-L-cysteine + glycine + ATP = glutathione + ADP + phosphate + H(+) [RHEA:13557]
